DTTP biosynthesis in Lutispora thermophila DSM 19022

Class: Pyrimidine metabolism. Proteins placed by automatic annotation (unreviewed entries).

Member: thymidylate synthase (FAD) (EC 2.1.1.148). Genes: thyX (SAMN02745176_03155, A0A1M6IAM3)
  dUMP + (6R)-5,10-methylene-5,6,7,8-tetrahydrofolate + NADPH + H(+) = dTMP + (6S)-5,6,7,8-tetrahydrofolate + NADP(+) [RHEA:29043]
